Organism: Actinidia chinensis
Source: MapMan bin assignment (PLAZA 5.0)

Genes assigned to this bin (1):
- Actinidia24207

MapMan bin: DNA damage response > nonhomologous end-joining (NHEJ) repair > protein ADP-ribosyltransferase (PARP3)
Identifier: 14.4.4
Parent bin: DNA damage response > nonhomologous end-joining (NHEJ) repair
